# Alanine, aspartate and glutamate metabolism - Corynebacterium variabile
KEGG pathway cva00250
Organism: Corynebacterium variabile (Prokaryotes > Bacteria > Actinomycetota > Corynebacterium)
The steps and any description are KEGG's general ones. This genome's genes are matched to them by orthology.
Class: Metabolism > Amino acid metabolism

GABA (gamma-Aminobutyrate) shunt (module M00027, complete in this genome):
(1) L-Glutamate => 4-Aminobutanoate. L-Glutamate <=> 4-Aminobutanoate + CO2 (R00261, EC 4.1.1.15). Catalysed by glutamate decarboxylase: gadB (CVAR_2979).
(2) 4-Aminobutanoate <=> Succinate semialdehyde. 4-Aminobutanoate + 2-Oxoglutarate <=> Succinate semialdehyde + L-Glutamate (R01648, EC 2.6.1.19). Catalysed by 4-aminobutyrate aminotransferase / (S)-3-amino-2-methylpropionate transaminase / 5-aminovalerate transaminase: gabT1 (CVAR_0951), gabT2 (CVAR_2953).
(3) Succinate semialdehyde => Succinate. Succinate semialdehyde + NAD+ + H2O <=> Succinate + NADH + H+ (R00713, EC 1.2.1.16). Catalysed by succinate-semialdehyde dehydrogenase / glutarate-semialdehyde dehydrogenase: gabD3 (CVAR_0908), gabD1 (CVAR_0952), gabD6 (CVAR_0958), gabD5 (CVAR_0989), gabD2 (CVAR_2682), gabD4 (CVAR_2958), CVAR_1945. Alternatively: Succinate semialdehyde + NADP+ + H2O <=> Succinate + NADPH + H+ (R00714, EC 1.2.1.16, 1.2.1.79). Catalysed by succinate-semialdehyde dehydrogenase / glutarate-semialdehyde dehydrogenase: gabD3, gabD1, gabD6, gabD5, gabD2, gabD4, CVAR_1945.

Further reactions:
- L-Glutamate <=> Ammonia + 2-Oxoglutarate. L-Glutamate + NADP+ + H2O <=> 2-Oxoglutarate + Ammonia + NADPH + H+ (R00248, EC 1.4.1.13, 1.4.1.4). Catalysed by glutamate dehydrogenase (NADP+): gdh (CVAR_1718); glutamate synthase (NADPH) large chain: gltB2 (CVAR_1493), gltB (CVAR_2900); glutamate synthase (NADPH) small chain: gltD (CVAR_2899).
- L-Glutamine + 2-Oxoglutarate => L-Glutamate. 2 L-Glutamate + NADP+ <=> L-Glutamine + 2-Oxoglutarate + NADPH + H+ (R00114, EC 1.4.1.13). Catalysed by glutamate synthase (NADPH) large chain: gltB2, gltB; glutamate synthase (NADPH) small chain: gltD.
- L-Glutamate => L-Glutamine. ATP + L-Glutamate + Ammonia <=> ADP + Orthophosphate + L-Glutamine (R00253, EC 6.3.1.2). Catalysed by glutamine synthetase: CVAR_1097, glnA2 (CVAR_1118).
- L-Glutamine => Ammonia + L-Glutamate. L-Glutamine + H2O <=> L-Glutamate + Ammonia (R00256, EC 3.5.1.2, 6.3.5.5). Catalysed by glutaminase: glsA (CVAR_1223); carbamoyl-phosphate synthase large subunit: carB (CVAR_1506); carbamoyl-phosphate synthase small subunit: carA (CVAR_1507); phosphoribosylformylglycinamidine synthase subunit PurQ / glutaminase: purQ (CVAR_0565).
- L-Glutamine => Carbamoyl phosphate. 2 ATP + L-Glutamine + HCO3- + H2O <=> 2 ADP + Orthophosphate + L-Glutamate + Carbamoyl phosphate (R00575, EC 6.3.5.5). Catalysed by carbamoyl-phosphate synthase large subunit: carB; carbamoyl-phosphate synthase small subunit: carA.
- L-Glutamine => D-Glucosamine 6-phosphate. L-Glutamine + D-Fructose 6-phosphate <=> L-Glutamate + D-Glucosamine 6-phosphate (R00768, EC 2.6.1.16). Catalysed by glutamine---fructose-6-phosphate transaminase (isomerizing): glmS (CVAR_2295).
- L-Glutamine => 5-Phosphoribosylamine. 5-Phosphoribosylamine + Diphosphate + L-Glutamate <=> L-Glutamine + 5-Phospho-alpha-D-ribose 1-diphosphate + H2O (R01072, EC 2.4.2.14). Catalysed by amidophosphoribosyltransferase: purF (CVAR_2341).
- (S)-1-Pyrroline-5-carboxylate <=> L-Glutamate. (S)-1-Pyrroline-5-carboxylate + NAD+ + 2 H2O <=> L-Glutamate + NADH + H+ (R00707, EC 1.2.1.88). Catalysed by RHH-type transcriptional regulator, proline utilization regulon repressor / proline dehydrogenase / delta 1-pyrroline-5-carboxylate dehydrogenase: putA (CVAR_0183).
- (S)-1-Pyrroline-5-carboxylate <=> L-Glutamate. (S)-1-Pyrroline-5-carboxylate + NADP+ + 2 H2O <=> L-Glutamate + NADPH + H+ (R00708, EC 1.2.1.88). Catalysed by RHH-type transcriptional regulator, proline utilization regulon repressor / proline dehydrogenase / delta 1-pyrroline-5-carboxylate dehydrogenase: putA.
- L-Alanine <=> Pyruvate. L-Alanine + 2-Oxoglutarate <=> Pyruvate + L-Glutamate (R00258, EC 2.6.1.2). Catalysed by alanine-synthesizing transaminase: alaT (CVAR_0328), CVAR_1326.
- L-Aspartate => Fumarate. L-Aspartate <=> Fumarate + Ammonia (R00490, EC 4.3.1.1). Catalysed by aspartate ammonia-lyase: aspA (CVAR_1434), CVAR_2507.
- L-Aspartate <=> D-Aspartate (R00491, EC 5.1.1.13). Catalysed by aspartate racemase: CVAR_2622.
- L-Aspartate <=> L-Asparagine. ATP + L-Aspartate + L-Glutamine + H2O <=> AMP + Diphosphate + L-Asparagine + L-Glutamate (R00578, EC 6.3.5.4). Catalysed by asparagine synthase (glutamine-hydrolysing): ltsA (CVAR_1128).
- L-Aspartate => N6-(1,2-Dicarboxyethyl)-AMP. GTP + IMP + L-Aspartate <=> GDP + Orthophosphate + N6-(1,2-Dicarboxyethyl)-AMP (R01135, EC 6.3.4.4). Catalysed by adenylosuccinate synthase: purA (CVAR_0408).
- N6-(1,2-Dicarboxyethyl)-AMP => Fumarate. N6-(1,2-Dicarboxyethyl)-AMP <=> Fumarate + AMP (R01083, EC 4.3.2.2). Catalysed by adenylosuccinate lyase: purB (CVAR_0549).
- L-Aspartate => N-Carbamoyl-L-aspartate. Carbamoyl phosphate + L-Aspartate <=> Orthophosphate + N-Carbamoyl-L-aspartate (R01397, EC 2.1.3.2). Catalysed by aspartate carbamoyltransferase catalytic subunit: pyrB (CVAR_1509).
- L-Aspartate => N-(L-Arginino)succinate. ATP + L-Citrulline + L-Aspartate <=> AMP + Diphosphate + N-(L-Arginino)succinate (R01954, EC 6.3.4.5). Catalysed by argininosuccinate synthase: argG (CVAR_1255).
- N-(L-Arginino)succinate => Fumarate. N-(L-Arginino)succinate <=> Fumarate + L-Arginine (R01086, EC 4.3.2.1). Catalysed by argininosuccinate lyase: argH (CVAR_1256).

Compounds on the reference map, across all species:
Ammonia; Pyruvate; L-Glutamate; 2-Oxoglutarate; Oxaloacetate; L-Alanine; Succinate; L-Aspartate; L-Glutamine; Fumarate; L-Asparagine; Citrate; Carbamoyl phosphate; Succinate semialdehyde; 4-Aminobutanoate; D-Glucosamine 6-phosphate; D-Aspartate; N-Carbamoyl-L-aspartate; 2-Oxoglutaramate; N-Acetyl-L-aspartate; 2-Oxosuccinamate; 5-Phosphoribosylamine; N-(L-Arginino)succinate; N6-(1,2-Dicarboxyethyl)-AMP; (S)-1-Pyrroline-5-carboxylate; N-Acetylaspartylglutamate; beta-Citryl-L-glutamate; N-Acetylaspartylglutamylglutamate

Modules complete in this genome:
- GABA (gamma-Aminobutyrate) shunt (M00027)

Related pathways:
- Glycolysis / Gluconeogenesis; Citrate cycle (TCA cycle); Arginine biosynthesis; Purine metabolism; Pyrimidine metabolism; Glycine, serine and threonine metabolism; Monobactam biosynthesis; Lysine biosynthesis; Arginine and proline metabolism; Histidine metabolism; beta-Alanine metabolism; Cyanoamino acid metabolism; D-Amino acid metabolism; Glutathione metabolism; Amino sugar and nucleotide sugar metabolism; Pyruvate metabolism; Glyoxylate and dicarboxylate metabolism; Butanoate metabolism; C5-Branched dibasic acid metabolism; Nicotinate and nicotinamide metabolism; Pantothenate and CoA biosynthesis; Porphyrin metabolism; Nitrogen metabolism
